Pathway: Terpenoid backbone biosynthesis - Pigmentiphaga aceris
KEGG pathway pacr00900
Organism: Pigmentiphaga aceris (Prokaryotes > Bacteria > Betaproteobacteria > Pigmentiphaga)
The steps and any description are KEGG's general ones. This genome's genes are matched to them by orthology.
Class: Metabolism > Metabolism of terpenoids and polyketides

C5 isoprenoid biosynthesis, non-mevalonate pathway (module M00096, partly present):
(1) D-Glyceraldehyde 3-phosphate + Pyruvate <=> 1-Deoxy-D-xylulose 5-phosphate. Pyruvate + D-Glyceraldehyde 3-phosphate <=> 1-Deoxy-D-xylulose 5-phosphate + CO2 (R05636, EC 2.2.1.7). Catalysed by 1-deoxy-D-xylulose-5-phosphate synthase: FXN63_16875.
(2) 1-Deoxy-D-xylulose 5-phosphate => 2-C-Methyl-D-erythritol 4-phosphate. 2-C-Methyl-D-erythritol 4-phosphate + NADP+ <=> 1-Deoxy-D-xylulose 5-phosphate + NADPH + H+ (R05688, EC 1.1.1.267). Catalysed by 1-deoxy-D-xylulose-5-phosphate reductoisomerase: FXN63_10765.
(3) 2-C-Methyl-D-erythritol 4-phosphate => 4-(Cytidine 5'-diphospho)-2-C-methyl-D-erythritol. 2-C-Methyl-D-erythritol 4-phosphate + CTP <=> 4-(Cytidine 5'-diphospho)-2-C-methyl-D-erythritol + Diphosphate (R05633, EC 2.7.7.60). Catalysed by 2-C-methyl-D-erythritol 4-phosphate cytidylyltransferase: FXN63_10495, FXN63_24555.
(4) 4-(Cytidine 5'-diphospho)-2-C-methyl-D-erythritol => 2-Phospho-4-(cytidine 5'-diphospho)-2-C-methyl-D-erythritol. 4-(Cytidine 5'-diphospho)-2-C-methyl-D-erythritol + ATP <=> 2-Phospho-4-(cytidine 5'-diphospho)-2-C-methyl-D-erythritol + ADP (R05634, EC 2.7.1.148). Catalysed by 4-diphosphocytidyl-2-C-methyl-D-erythritol kinase: ispE (FXN63_26025).
(5) 2-Phospho-4-(cytidine 5'-diphospho)-2-C-methyl-D-erythritol => 2-C-Methyl-D-erythritol 2,4-cyclodiphosphate. 2-Phospho-4-(cytidine 5'-diphospho)-2-C-methyl-D-erythritol <=> 2-C-Methyl-D-erythritol 2,4-cyclodiphosphate + CMP (R05637, EC 4.6.1.12). Catalysed by 2-C-methyl-D-erythritol 2,4-cyclodiphosphate synthase: FXN63_10500.
(6) 2-C-Methyl-D-erythritol 2,4-cyclodiphosphate => 1-Hydroxy-2-methyl-2-butenyl 4-diphosphate. 2-C-Methyl-D-erythritol 2,4-cyclodiphosphate + 2 Reduced ferredoxin <=> 1-Hydroxy-2-methyl-2-butenyl 4-diphosphate + H2O + 2 Oxidized ferredoxin (R08689, EC 1.17.7.1). Catalysed by (E)-4-hydroxy-3-methylbut-2-enyl-diphosphate synthase: ispG (FXN63_09165). Alternatively: 1-Hydroxy-2-methyl-2-butenyl 4-diphosphate + H2O + Oxidized flavodoxin <=> 2-C-Methyl-D-erythritol 2,4-cyclodiphosphate + Reduced flavodoxin (R10859, EC 1.17.7.3). Catalysed by (E)-4-hydroxy-3-methylbut-2-enyl-diphosphate synthase: ispG.
(7) 1-Hydroxy-2-methyl-2-butenyl 4-diphosphate => Isopentenyl diphosphate. 1-Hydroxy-2-methyl-2-butenyl 4-diphosphate + 2 Reduced ferredoxin + 2 H+ <=> Isopentenyl diphosphate + 2 Oxidized ferredoxin + H2O (R05884, EC 1.17.7.4). Catalysed by 4-hydroxy-3-methylbut-2-en-1-yl diphosphate reductase: ispH (FXN63_16600).
(8) Isopentenyl diphosphate <=> Dimethylallyl diphosphate. Reaction R01123. No gene is listed for this step.

C10-C20 isoprenoid biosynthesis, bacteria (module M00364, partly present):
(1) Dimethylallyl diphosphate + Isopentenyl diphosphate => Geranyl diphosphate. Dimethylallyl diphosphate + Isopentenyl diphosphate <=> Diphosphate + Geranyl diphosphate (R01658, EC 2.5.1.1). Catalysed by farnesyl diphosphate synthase: FXN63_16880.
(2) Geranyl diphosphate + Isopentenyl diphosphate => trans,trans-Farnesyl diphosphate. Geranyl diphosphate + Isopentenyl diphosphate <=> Diphosphate + trans,trans-Farnesyl diphosphate (R02003, EC 2.5.1.10). Catalysed by farnesyl diphosphate synthase: FXN63_16880.
(3) trans,trans-Farnesyl diphosphate + Isopentenyl diphosphate => Geranylgeranyl diphosphate. Reaction R02061. No gene is listed for this step.

Further reactions:
* Acetyl-CoA <=> Acetoacetyl-CoA. 2 Acetyl-CoA <=> CoA + Acetoacetyl-CoA (R00238, EC 2.3.1.9). Catalysed by acetyl-CoA C-acetyltransferase: FXN63_01220, FXN63_10345, FXN63_17215, FXN63_06735, FXN63_12160, FXN63_12850.
* (S)-3-Hydroxy-3-methylglutaryl-CoA <=> (R)-Mevalonate. (R)-Mevalonate + CoA + 2 NAD+ <=> (S)-3-Hydroxy-3-methylglutaryl-CoA + 2 NADH + 2 H+ (R02081, EC 1.1.1.88). Catalysed by hydroxymethylglutaryl-CoA reductase: FXN63_05885.
* trans-Anhydromevalonate 5-phosphate => Isopentenyl phosphate. trans-Anhydromevalonate 5-phosphate <=> Isopentenyl phosphate + CO2 (R12895, EC 4.1.1.126). Catalysed by flavin prenyltransferase: FXN63_03095.
* 1-Hydroxy-2-methyl-2-butenyl 4-diphosphate => Dimethylallyl diphosphate. Dimethylallyl diphosphate + 2 Oxidized ferredoxin + H2O <=> 1-Hydroxy-2-methyl-2-butenyl 4-diphosphate + 2 Reduced ferredoxin + 2 H+ (R08210, EC 1.17.7.4). Catalysed by 4-hydroxy-3-methylbut-2-en-1-yl diphosphate reductase: ispH.
* trans,trans-Farnesyl diphosphate => di-trans,poly-cis-Undecaprenyl diphosphate. trans,trans-Farnesyl diphosphate + 8 Isopentenyl diphosphate <=> di-trans,poly-cis-Undecaprenyl diphosphate + 8 Diphosphate (R06447, EC 2.5.1.31). Catalysed by undecaprenyl diphosphate synthase: uppS (FXN63_10755).
* trans,trans-Farnesyl diphosphate => all-trans-Octaprenyl diphosphate. trans,trans-Farnesyl diphosphate + 5 Isopentenyl diphosphate <=> all-trans-Octaprenyl diphosphate + 5 Diphosphate (R09248, EC 2.5.1.90). Catalysed by octaprenyl-diphosphate synthase: FXN63_03985.
* S-Farnesyl protein => Protein C-terminal S-farnesyl-L-cysteine. S-Farnesyl protein + H2O <=> Protein C-terminal S-farnesyl-L-cysteine + Peptide (R09845, EC 3.4.24.84). Catalysed by STE24 endopeptidase: FXN63_06300.
